A KEGG organism pathway
Organism: Beta proteobacterium CB (Prokaryotes > Bacteria > Betaproteobacteria > unclassified Betaproteobacteria)
Projected from a reference pathway through KEGG orthologs, so not all of it need apply to this organism.
Only part of this genome's gene assignments is listed here.

Reactions:
Penicillin => 6-Aminopenicillanate. Penicillin + H2O <=> Carboxylate + 6-Aminopenicillanate (R02170, EC 3.5.1.11). Catalysed by penicillin G amidase: D521_0682.

The pathway described above: Penicillin and cephalosporin biosynthesis - Beta proteobacterium CB
KEGG pathway bprc00311
Class: Metabolism > Biosynthesis of other secondary metabolites
